Organism: Oryza sativa ssp. indica
Source: MapMan bin assignment (PLAZA 5.0)

Genes assigned to this bin (3):
- OsR498G0408585700.01
- OsR498G0102745800.01
- OsR498G0204085100.01

MapMan bin: Protein biosynthesis > ribosome biogenesis > small ribosomal subunit (SSU) > SSU proteome > component RPS10
Identifier: 17.1.3.1.11
Parent bin: Protein biosynthesis > ribosome biogenesis > small ribosomal subunit (SSU) > SSU proteome
